A KEGG organism pathway
Organism: Chryseobacterium indoltheticum (Prokaryotes > Bacteria > Bacteroidota > Chryseobacterium)
The steps and any description are KEGG's general ones. This genome's genes are matched to them by orthology.

Reactions:
Cholesterol => Cholest-4-en-3-one. Cholesterol + Oxygen <=> Cholest-4-en-3-one + Hydrogen peroxide (R01459, EC 1.1.3.6). Catalysed by cholesterol oxidase: EG358_15690.
3-[(3aS,4S,5R,7aS)-5-Hydroxy-7a-methyl-1-oxooctahydro-1H-inden-4-yl]-3-oxopropanoyl-CoA => Acetyl-CoA + (3aS,4S,5R,7aS)-5-Hydroxy-7a-methyl-1-oxooctahydro-1H-indene-4-carboxyl-CoA. 3-[(3aS,4S,5R,7aS)-5-Hydroxy-7a-methyl-1-oxooctahydro-1H-inden-4-yl]-3-oxopropanoyl-CoA + CoA <=> (3aS,4S,5R,7aS)-5-Hydroxy-7a-methyl-1-oxooctahydro-1H-indene-4-carboxyl-CoA + Acetyl-CoA (R13479, EC 2.3.1.16). Catalysed by acetyl-CoA acyltransferase: EG358_11755.
9-Carboxy-6-methyl-3,7-dioxononanoyl-CoA => Acetyl-CoA + 7-Carboxy-4-methyl-5-oxoheptanoyl-CoA. 9-Carboxy-6-methyl-3,7-dioxononanoyl-CoA + CoA <=> 7-Carboxy-4-methyl-5-oxoheptanoyl-CoA + Acetyl-CoA (R13483, EC 2.3.1.16). Catalysed by acetyl-CoA acyltransferase: EG358_11755.
3,24-Dioxocholest-4-en-26-oyl-CoA => Propanoyl-CoA + 3-Oxochol-4-en-24-oyl-CoA. 3,24-Dioxocholest-4-en-26-oyl-CoA + CoA <=> 3-Oxochol-4-en-24-oyl-CoA + Propanoyl-CoA (R13467, EC 2.3.1.16). Catalysed by acetyl-CoA acyltransferase: EG358_11755.
3,22-Dioxochol-4-en-24-oyl-CoA => Acetyl-CoA + 3-Oxopregnene-20-carboxyl-CoA. 3,22-Dioxochol-4-en-24-oyl-CoA + CoA <=> 3-Oxopregnene-20-carboxyl-CoA + Acetyl-CoA (R13471, EC 2.3.1.16). Catalysed by acetyl-CoA acyltransferase: EG358_11755.

The pathway described above: Steroid degradation - Chryseobacterium indoltheticum
KEGG pathway cil00984
Class: Metabolism > Xenobiotics biodegradation and metabolism
